# O-Antigen nucleotide sugar biosynthesis - Gordonia hongkongensis
KEGG pathway ghn00541
Organism: Gordonia hongkongensis (Prokaryotes > Bacteria > Actinomycetota > Gordonia)
Genes are placed on KEGG's reference pathway by orthology. The organism may not use every step.
Class: Metabolism > Glycan biosynthesis and metabolism

The O-antigen is a repetitive glycan polymer with a repeat unit of two to six sugar residues, and comprises the outermost and immunogenic domain of the lipopolysaccharide (map00540). Most of the sugar residues are derived from nucleotide sugars and the genes for their biosynthesis seem to be well conserved among Gram-negative bacterial species. They include UDP-sugars synthesized from Glc-1P via UDP-Glc or from GlcNAc-1P via UDP-GlcNAc, GDP-sugars synthesized from Fru-6P via GDP-Man, and dTDP-sugars and CDP-sugars synthesized from Glc-1P via dTDP-Glc and CDP-Glc, respectively. CMP-sugars are also synthesized from UDP-GlcNAc. The O-antigen nucleotide sugar biosynthesis genes often form gene clusters with glycosyltransferase genes and other processing genes such as for translocation and polymerization.

[dTDP-L-Rha biosynthesis, Glc-1P => dTDP-L-Rha (module M00793, complete in this genome)]
1) D-Glucose 1-phosphate => dTDP-glucose. dTTP + D-Glucose 1-phosphate <=> Diphosphate + dTDP-glucose (R02328, EC 2.7.7.24). Catalysed by glucose-1-phosphate thymidylyltransferase: rfbA (MVF96_02945).
2) dTDP-glucose => dTDP-4-oxo-6-deoxy-D-glucose. dTDP-glucose <=> dTDP-4-oxo-6-deoxy-D-glucose + H2O (R06513, EC 4.2.1.46). Catalysed by dTDP-glucose 4,6-dehydratase: rfbB (MVF96_02940).
3) dTDP-4-oxo-6-deoxy-D-glucose <=> dTDP-4-dehydro-beta-L-rhamnose (R06514, EC 5.1.3.13). Catalysed by dTDP-4-dehydrorhamnose 3,5-epimerase: MVF96_02950.
4) dTDP-4-dehydro-beta-L-rhamnose => dTDP-L-rhamnose. dTDP-L-rhamnose + NADP+ <=> dTDP-4-dehydro-beta-L-rhamnose + NADPH + H+ (R02777, EC 1.1.1.133). Catalysed by dTDP-4-dehydrorhamnose reductase: rfbD (MVF96_09050).

[Further reactions]
* UDP-glucose => UDP-glucuronate. UDP-glucose + H2O + 2 NAD+ <=> UDP-glucuronate + 2 NADH + 2 H+ (R00286, EC 1.1.1.22). Catalysed by UDPglucose 6-dehydrogenase: MVF96_21335.
* D-Glucose 1-phosphate <=> CDP-glucose. CTP + D-Glucose 1-phosphate <=> Diphosphate + CDP-glucose (R00956, EC 2.7.7.33). Catalysed by glucose-1-phosphate cytidylyltransferase: rfbF (MVF96_00695).
* GDP-mannose => GDP-4-dehydro-6-deoxy-D-mannose. GDP-mannose <=> GDP-4-dehydro-6-deoxy-D-mannose + H2O (R00888, EC 4.2.1.47). Catalysed by GDPmannose 4,6-dehydratase: MVF96_05100, MVF96_05105.
* D-Mannose 1-phosphate <=> GDP-mannose. GTP + D-Mannose 1-phosphate <=> Diphosphate + GDP-mannose (R00885, EC 2.7.7.13). Catalysed by mannose-1-phosphate guanylyltransferase: MVF96_09060.
* D-Glucose 1-phosphate <=> UDP-glucose. UTP + D-Glucose 1-phosphate <=> Diphosphate + UDP-glucose (R00289, EC 2.7.7.9). Catalysed by UTP--glucose-1-phosphate uridylyltransferase: MVF96_07060.
* N-Acetyl-alpha-D-glucosamine 1-phosphate => UDP-N-acetyl-alpha-D-glucosamine. UTP + N-Acetyl-alpha-D-glucosamine 1-phosphate <=> Diphosphate + UDP-N-acetyl-alpha-D-glucosamine (R00416, EC 2.7.7.23). Catalysed by bifunctional UDP-N-acetylglucosamine pyrophosphorylase / glucosamine-1-phosphate N-acetyltransferase: glmU (MVF96_07500).

[Compounds on the reference map, across all species]
UDP-glucose; UDP-N-acetyl-alpha-D-glucosamine; UDP-alpha-D-galactose; D-Fructose 6-phosphate; GDP-mannose; D-Glucose 1-phosphate; CMP-N-acetylneuraminate; UDP-glucuronate; UDP-N-acetyl-D-galactosamine; N-Acetylneuraminate; D-Mannose 6-phosphate; GDP-L-fucose; CDP-glucose; UDP-D-galacturonate; D-Mannose 1-phosphate; N-Acetyl-D-mannosamine; dTDP-4-dehydro-beta-L-rhamnose; dTDP-glucose; UDP-N-acetyl-D-mannosamine; CDP-4-dehydro-6-deoxy-D-glucose; GDP-4-dehydro-6-deoxy-D-mannose; CDP-abequose; UDP-L-iduronate; GDP-6-deoxy-D-talose; GDP-6-deoxy-D-mannose; dTDP-6-deoxy-beta-L-talose; dTDP-L-rhamnose; CDP-3,6-dideoxy-D-glucose; CDP-3,6-dideoxy-D-mannose; UDP-alpha-D-galactofuranose; dTDP-4-amino-4,6-dideoxy-D-glucose; CDP-4-dehydro-3,6-dideoxy-D-glucose; dTDP-4-amino-4,6-dideoxy-D-galactose; N-Acetyl-alpha-D-glucosamine 1-phosphate; UDP-N-acetyl-2-amino-2-deoxy-D-glucuronate; UDP-2-acetamido-4-dehydro-2,6-dideoxyglucose; UDP-2-acetamido-4-amino-2,4,6-trideoxy-alpha-D-glucose; dTDP-4-acetamido-4,6-dideoxy-D-glucose; UDP-N-acetyl-D-mannosaminouronate; dTDP-D-fucose; dTDP-4-oxo-6-deoxy-D-glucose; dTDP-3-oxo-6-deoxy-D-glucose; dTDP-3-amino-3,6-dideoxy-D-glucose; UDP-N-acetyl-D-galactosaminuronic acid; CDP-4-dehydro-3,6-dideoxy-D-glucose epimer; CDP-ascarylose; UDP-2,3-diacetamido-2,3-dideoxy-alpha-D-glucuronate; UDP-2,3-diacetamido-2,3-dideoxy-alpha-D-mannuronate; UDP-2-acetamido-2,6-dideoxy-beta-L-arabino-hexos-4-ulose; dTDP-3-amino-3,6-dideoxy-alpha-D-galactopyranose; dTDP-3-dehydro-6-deoxy-alpha-D-galactopyranose; UDP-4-amino-4,6-dideoxy-N-acetyl-beta-L-altrosamine; UDP-2,4-bis(acetamido)-2,4,6-trideoxy-beta-L-altropyranose; 2,4-Bis(acetamido)-2,4,6-trideoxy-beta-L-altropyranose; Pseudaminic acid; CMP-pseudaminic acid; dTDP-3-acetamido-3,6-dideoxy-alpha-D-galactopyranose; UDP-2-acetamido-3-amino-2,3-dideoxy-alpha-D-glucuronate; UDP-2-acetamido-2-deoxy-alpha-D-ribo-hex-3-uluronate; dTDP-4-acetamido-4,6-dideoxy-alpha-D-galactose; GDP-4-dehydro-3,6-dideoxy-alpha-D-mannose; GDP-beta-L-colitose; GDP-4-amino-4,6-dideoxy-alpha-D-mannose; GDP-4-acetamido-4,6-dideoxy-alpha-D-mannose; dTDP-alpha-D-fucofuranose; UDP-2-acetamido-2,6-dideoxy-beta-L-talose; UDP-2-acetamido-2,6-dideoxy-beta-L-lyxo-4-hexulose; UDP-N-acetyl-beta-L-fucosamine; UDP-2-acetamido-2-deoxy-alpha-D-galacturonamide; UDP-2,3-dideoxy-2-acetamido-3-acetamidino-alpha-D-mannuronic acid; UDP-2-acetamido-4-(D-alanylamino)-2,4,6-trideoxy-alpha-D-glucopyranose; UDP-2-acetamido-4-(D-alanylamino)-2,4,6-trideoxy-alpha-D-mannopyranose; 2-Acetamido-4-(D-alanylamino)-2,4,6-trideoxy-D-mannopyranose; 5-N-Acetyl-7-N-(D-alanyl)-legionaminic acid; CMP-5-N-acetyl-7-N-(D-alanyl)-legionaminic acid; UDP-2,4-diacetamido-2,4,6-trideoxy-beta-L-idose; UDP-2,4-diacetamido-2,4,6-trideoxy-beta-L-gulose; 2,4-Diacetamido-2,4,6-trideoxy-beta-L-gulose; 5,7-Diacetamido-3,5,7,9-tetradeoxy-L-glycero-D-galacto-non-2-ulosonic acid; CMP-5,7-diacetamido-3,5,7,9-tetradeoxy-L-glycero-D-galacto-non-2-ulosonic acid; dTDP-3-acetamido-3,6-dideoxy-alpha-D-glucose; UDP-2-acetamido-2,6-dideoxy-beta-L-mannose; UDP-2-acetamido-2,6-dideoxy-beta-L-glucose; UDP-2-acetamido-2,6-dideoxy-alpha-D-galactose; UDP-2-acetamido-2,6-dideoxy-alpha-D-glucose; UDP-2,6-dideoxy-2-acetamidino-beta-L-galactose; UDP-4-amino-4,6-dideoxy-N-acetyl-beta-L-idosamine; GDP-N-formyl-alpha-D-perosamine; UDP-2-acetamido-4-amino-2,4,6-trideoxy-D-galactose; UDP-2-acetamido-2-deoxy-L-altruronic acid

[Modules complete in this genome]
* dTDP-L-Rha biosynthesis, Glc-1P => dTDP-L-Rha (M00793)

[Related pathways]
* Amino sugar and nucleotide sugar metabolism
